Protein biosynthesis > organelle machinery > plastidial ribosome > large ribosomal subunit proteome > component psRPL19
Cenchrus purpureus, MapMan bin assignment (PLAZA 5.0)

Identifier: 17.7.2.1.17
Parent bin: Protein biosynthesis > organelle machinery > plastidial ribosome > large ribosomal subunit proteome

Genes assigned to this bin (1):
- GWHGAORA024679
